One subsystem of Gut microbiome atlas model msp_0819, a genome-scale metabolic model of Candidatus Gastranaerophilales bacterium HUM 2 / Candidatus Melainabacteria bacterium MEL.A1 (metagenomic species pangenome msp_0819): 7 reactions.
The model file names no subsystems; reactions are grouped by the subsystem or pathway that their identifiers have in BiGG, VMH, KEGG or MetaCyc, so a group may be only a fragment of its pathway.

reaction | equation | compartment | EC | gene rule | PMID
O-succinylbenzoate-CoA synthase | SHCHC => H2O + Succinylbenzoate | cytosol | 4.2.1.-, 4.2.1.113 | - | -
O-Succinylbenzoate:CoA ligase (AMP-forming) | ATP + CoA + H+ + Succinylbenzoate => PPi + AMP + Succinylbenzoyl-CoA | cytosol | 6.2.1.26 | - | -
rxn03397 | S-Adenosyl-L-methionine + 2-Octaprenyl-6-methoxy-1,4-benzoquinone => S-Adenosyl-homocysteine + H+ + 2-Octaprenyl-3-methyl-6-methoxy-1,4-benzoquinone | cytosol | 2.1.1.- | - | -
rxn04673 | 1-4-Dihydroxy-2-naphthoate + Phytyl diphosphate => CO2 + PPi + H+ + Demethylphylloquinone | cytosol | 2.5.1.- | - | -
rxn04674 | S-Adenosyl-L-methionine + Demethylphylloquinone => S-Adenosyl-homocysteine + H+ + Vitamin K1 | cytosol | 2.1.1.- | - | -
s-adenosylmethione:2-demethylmenaquinol methyltransferase | S-Adenosyl-L-methionine + H+ + 2dmmq7 => S-Adenosyl-homocysteine + mql7 | cytosol | 2.1.1.- | - | -
2-succinyl-5-enolpyruvyl-6-hydroxy-3-cyclohexene-1-carboxylate | 2-Oxoglutarate + H+ + Isochorismate => CO2 + 2-Succinyl-5-enolpyruvyl-6-hydroxy-3-cyclohexene-1-carboxylate | cytosol | 2.2.1.9 | - | -

Subsystem: Ubiquinone and other terpenoid-quinone biosynthesis